Organism: Magnolia biondii
Source: MapMan bin assignment (PLAZA 5.0)

Genes assigned to this bin (1):
- MBI19_g01918_MAGBIO

MapMan bin: Protein translocation > chloroplast > inner envelope Sec2 post-import insertion system > component SecE2
Identifier: 23.1.4.3
Parent bin: Protein translocation > chloroplast > inner envelope Sec2 post-import insertion system
